One subsystem of EMBL GEMs Halomonas korlensis CGMCC 1 6981, a genome-scale metabolic model of Halomonas korlensis CGMCC 1 6981: 6 reactions and 8 genes.
The model file names no subsystems; reactions are grouped by the subsystem or pathway that their identifiers have in BiGG, VMH, KEGG or MetaCyc, so a group may be only a fragment of its pathway.

- L-Glutamine + H2O => L-Glutamate + Ammonium in the periplasm. Glutaminase (EC 6.3.5.5), encoded by WP_089792027.1.
- ATP + L-Glutamate + Ammonium => ADP + L-Glutamine + H+ + Phosphate in the cytosol. Glutamine synthetase (EC 6.3.1.2), encoded by WP_089794065.1 or WP_089796842.1.
- 2-Oxoglutarate + L-Glutamine + H+ + NADPH => 2 L-Glutamate + NADP+ in the cytosol. Glutamate synthase (NADPH) (EC 1.4.1.13), encoded by WP_089794510.1 and WP_089794512.1.
- L-Glutamate + H+ => 4-Aminobutanoate + CO2 in the cytosol. Glutamate Decarboxylase (EC 4.1.1.15), encoded by WP_089796428.1.
- L-Glutamate + H2O + NAD+ => 2-Oxoglutarate + H+ + NADH + Ammonium in the cytosol. Glutamate dehydrogenase  NAD (EC 1.4.1.4), encoded by WP_089792755.1.
- L-Glutamate + H2O + NADP+ <=> 2-Oxoglutarate + H+ + NADPH + Ammonium in the cytosol. Glutamate dehydrogenase (NADP) (EC 1.4.1.4), encoded by WP_089793882.1.

Subsystem: Glutamate metabolism